Thiamine diphosphate biosynthesis in Sapajus apella

Class: Cofactor biosynthesis. Proteins placed by automatic annotation (unreviewed entries).

Sub-pathway: thiamine diphosphate from thiamine
Step 1 of 1. Genes: TPK1 (A0A6J3F5Z1)
  thiamine + UTP = thiamine diphosphate + UMP + H(+) [RHEA:79423]
